MapMan bin: Multi-process regulation > G-protein-dependent signalling > G-protein coupled receptor (GPCR)
Species: Arabidopsis thaliana
Database: MapMan bin assignment (MapMan store resource 532)
Identifier: 27.9.1
Parent bin: Multi-process regulation > G-protein-dependent signalling

Genes assigned to this bin (1):
- GCR1 (G-protein-coupled receptor 1)
